Tetrahydrofolate interconversion in Chengkuizengella marina

Class: One-carbon metabolism. Proteins placed by automatic annotation (unreviewed entries).

Member: glycine hydroxymethyltransferase (EC 2.1.2.1). Genes: glyA (ERL59_16905, A0A6N9Q711)
  (6R)-5,10-methylene-5,6,7,8-tetrahydrofolate + glycine + H2O = (6S)-5,6,7,8-tetrahydrofolate + L-serine [RHEA:15481]
Member: methylenetetrahydrofolate dehydrogenase (NADP(+)) (EC 1.5.1.5); methenyltetrahydrofolate cyclohydrolase (EC 3.5.4.9). Genes: folD (ERL59_01345, A0A6N9Q0U1)
  (6R)-5,10-methylene-5,6,7,8-tetrahydrofolate + NADP(+) = (6R)-5,10-methenyltetrahydrofolate + NADPH [RHEA:22812]
  (6R)-5,10-methenyltetrahydrofolate + H2O = (6R)-10-formyltetrahydrofolate + H(+) [RHEA:23700]
Other members. Genes: ERL59_11680 (A0A6N9Q456)
